# Protein translocation > peroxisome

Organism: Tarenaya hassleriana
Source: MapMan bin assignment (PLAZA 5.0)

Protein translocation > peroxisome > importomer translocation system (17):
- THA.LOC104813553
- THA.LOC104802537
- THA.LOC104820770
- THA.LOC104812639
- THA.LOC104819024
- THA.LOC104804949
- THA.LOC104813473
- THA.LOC104825979
- THA.LOC104808497
- THA.LOC104815056
- THA.LOC104818232
- THA.LOC104821459
- THA.LOC104806019
- THA.LOC104800454
- THA.LOC104822456
- THA.LOC104820597
- THA.LOC104815311

Protein translocation > peroxisome > PEX19 insertion system (5):
THA.LOC104817269 THA.LOC104820827 THA.LOC104821836 THA.LOC104820369 THA.LOC104802903

Identifier: 23.4
Parent bin: Protein translocation
Child terms with annotated genes: Protein translocation > peroxisome > importomer translocation system (17); Protein translocation > peroxisome > PEX19 insertion system (5)
